Malonyl-CoA biosynthesis in Thalassospira profundimaris

Class: Lipid metabolism. Proteins placed by automatic annotation (unreviewed entries).

Sub-pathway: malonyl-CoA from acetyl-CoA
Step 1 of 1: biotin carboxylase (EC 6.3.4.14). Genes: TH30_12245 (A0A367WVW0), TH25_04390 (A0A367XKT5)
  N(6)-biotinyl-L-lysyl-[protein] + hydrogencarbonate + ATP = N(6)-carboxybiotinyl-L-lysyl-[protein] + ADP + phosphate + H(+) [RHEA:13501]
Step 1 of 1: acetyl-CoA carboxytransferase (EC 2.1.3.15). Genes: accA (TH30_11780, A0A367WWI8), accD (TH30_02435, A0A367X947), accA (TH25_06990, A0A367XF28), accD (TH25_01440, A0A367XLJ6)
  N(6)-carboxybiotinyl-L-lysyl-[protein] + acetyl-CoA = N(6)-biotinyl-L-lysyl-[protein] + malonyl-CoA [RHEA:54728]

Not placed at a step:
Member: propionyl-CoA carboxylase (EC 6.4.1.3). Genes: TH30_15085 (A0A367WT89)
  propanoyl-CoA + hydrogencarbonate + ATP = (S)-methylmalonyl-CoA + ADP + phosphate + H(+) [RHEA:23720]
